Organism: Tripterygium wilfordii
Source: MapMan bin assignment (PLAZA 5.0)

Genes assigned to this bin (2):
- TWI75G1857
- TWI36G0515

MapMan bin: Redox homeostasis > thiol-based redox regulation > thioredoxin activities > F-type thioredoxin
Identifier: 10.4.3.1
Parent bin: Redox homeostasis > thiol-based redox regulation > thioredoxin activities
